Protoheme biosynthesis in Streptomyces yokosukanensis

Class: Porphyrin-containing compound metabolism. Proteins placed by automatic annotation (unreviewed entries).

Member: coproporphyrinogen III oxidase (coproporphyrin-forming) (EC 1.3.3.15). Genes: AQI95_18485 (A0A101P4P4)
  coproporphyrinogen III + 3 O2 = coproporphyrin III + 3 H2O2 [RHEA:43436]
Member: coproporphyrin ferrochelatase (EC 4.99.1.9). Genes: cpfC (AQI95_41285, A0A101NS28)
  Fe-coproporphyrin III + 2 H(+) = coproporphyrin III + Fe(2+) [RHEA:49572]
